Organism: Salmonella enterica subsp. enterica serovar Poona. Proteins placed by automatic annotation (unreviewed entries).

Sub-pathway: FAD from FMN
Step 1 of 1: FAD synthase (EC 2.7.7.2); riboflavin kinase (EC 2.7.1.26). Genes: C9F07_02045 (A0A4Z0QCK1)
  FMN + ATP + H(+) = FAD + diphosphate [RHEA:17237]
  riboflavin + ATP = FMN + ADP + H(+) [RHEA:14357]

Not placed at a step:
Other members. Genes: C9F07_12865 (A0A4Z0MZ86)

Pathway: FAD biosynthesis (cofactor biosynthesis) in Salmonella enterica subsp. enterica serovar Poona.
